Allantoin Degradation (Anaerobic) (PW498873)

Organism: Bacteroides fluxus YIT 12057
Category: Metabolic
Propagated by homology from PW002050

Summary
Allantoin can be degraded in anaerobic conditions. The first step involves allantoin being degraded by an allantoinase resulting in an allantoate. This compound in turn is metabolized by reacting with water and 2 hydrogen ions through an allantoate amidohydrolase resulting in the release of a carbon dioxide, ammonium and an S-ureidoglycine. The latter compund is further degrades through a S-ureidoglycine aminohydrolase resulting in the release of an ammonium and an S-ureidoglycolate. S-ureidoglycolate can be metabolized into oxalurate by two different reactions. The first reactions involves a NAD driven ureidoglycolate dehydrogenase resulting in the release of a hydrogen ion , an NADH and a oxalurate. On the other hand S-ureidoglycolate can react with NADP resulting in the release of an NADPH, a hydroge ion and an oxalurate. It is hypothesized that oxalurate can interact with a phosphate and release a a carbamoyl phosphate and an oxamate. The carbamoyl phosphate can be further degraded by reacting with an ADP, and a hydrogen ion through a carbamate kinase resulting in the release of an ammonium , ATP and carbon dioxide

Proteins
Dihydroorotase

Genes in the diagram
HMPREF9446_00746, HMPREF9446_03803, HMPREF9446_02812, HMPREF9446_02652, HMPREF9446_01404

Compounds and other labels in the diagram
(S)-(+)-allantoin; (S)-Ureidoglycolic acid; Adenosine diphosphate; Adenosine triphosphate; Allantoic acid; Ammonium; Carbamoyl phosphate; Carbon dioxide; Hydrogen Ion; NAD; NADH; NAD  H+; NADP; NADPH; Oxalureate; Oxamate; Phosphate; Protein; S-ureidoglycine; Water